Riboflavin biosynthesis in Aequorivita lipolytica

Class: Cofactor biosynthesis. Proteins placed by automatic annotation (unreviewed entries).

Sub-pathway: 2-hydroxy-3-oxobutyl phosphate from D-ribulose 5-phosphate
Step 1 of 1: 3,4-dihydroxy-2-butanone-4-phosphate synthase (EC 4.1.99.12). Genes: ribB (ESV24_11735, A0A5C6YNY2)
  D-ribulose 5-phosphate = (2S)-2-hydroxy-3-oxobutyl phosphate + formate + H(+) [RHEA:18457]

Sub-pathway: 5-amino-6-(D-ribitylamino)uracil from GTP
Step 2 of 4: diaminohydroxyphosphoribosylaminopyrimidine deaminase (EC 3.5.4.26); 5-amino-6-(5-phosphoribosylamino)uracil reductase (EC 1.1.1.193). Genes: ribD (ESV24_14460, A0A5C6YLR5)
  2,5-diamino-6-hydroxy-4-(5-phosphoribosylamino)-pyrimidine + H2O + H(+) = 5-amino-6-(5-phospho-D-ribosylamino)uracil + NH4(+) [RHEA:21868]
  5-amino-6-(5-phospho-D-ribitylamino)uracil + NADP(+) = 5-amino-6-(5-phospho-D-ribosylamino)uracil + NADPH + H(+) [RHEA:17845]

Sub-pathway: riboflavin from 2-hydroxy-3-oxobutyl phosphate and 5-amino-6-(D-ribitylamino)uracil
Step 1 of 2: 6,7-dimethyl-8-ribityllumazine synthase (EC 2.5.1.78). Genes: ribH (ESV24_13910, A0A5C6YM50)
  (2S)-2-hydroxy-3-oxobutyl phosphate + 5-amino-6-(D-ribitylamino)uracil = 6,7-dimethyl-8-(1-D-ribityl)lumazine + phosphate + 2 H2O + H(+) [RHEA:26152]
